Glycogen biosynthesis in Psorophora albipes

Class: Glycan biosynthesis. Proteins placed by automatic annotation (unreviewed entries).

Member: UTP--glucose-1-phosphate uridylyltransferase (EC 2.7.7.9). Genes: T1DE51
  alpha-D-glucose 1-phosphate + UTP + H(+) = UDP-alpha-D-glucose + diphosphate [RHEA:19889]
